starch biosynthesis

Organism: Solanum pennellii
Source: SpennelliiCyc enzyme list, placed on PMN pathways by enzyme name (computationally predicted pathway/genome database)

Identifier: PWY-622
Pathway class: Glycogen and Starch Biosynthesis
Part of: superpathway of sucrose and starch metabolism I (non-photosynthetic tissue)
Linked pathways: 3-phospho-D-glycerate -> Calvin-Benson-Bassham cycle; β-D-fructofuranose 6-phosphate -> Calvin-Benson-Bassham cycle; starch -> starch degradation II
Expected taxonomic range: Rhodophyta; Cyanobacteriota; Viridiplantae
Evidence in the reference record: experimental
References: PMID 10929100, 18400487, 23393426, 18815382, 11208806, 21185717, 12239416

Summary (from the reference record of this pathway):
General Background Glycogen and starch, megadalton-sized glucose polymers, are the major reservoir of readily available energy and carbon compounds in most living organisms, ranging from archaea, eubacteria and yeasts, up to higher eukaryotes including plants and animals. Only parasites seem to lack enzymes for the metabolism of these compounds [PMID 12175798]. The linkages between the glucose units in glycogen are comprised of approximately 90% α-1,4 linkages, with the remainder being α-1,6 branch glucosyl linkages. The average chain length is about 12 to 14 glucose units. T he structure of starch in higher plants differs from that of glycogen in animals and bacteria in that amylopectin, a major component of starch, has a highly organized structure designated as tandem-cluster structure, in which the structural unit clusters are tandem-linked to form amylopectin molecules. The tandem-cluster structure of amylopectin is considered to be synthesized by concerted reactions catalyzed by three classes of enzymes, i.e. starch synthase, starch branching enzyme and starch debranching enzyme, each of which is composed of multiple isozymes having different contribution to the cluster structure. In contrast, it is generally accepted that glycogen can be synthesized by a single form of glycogen synthase and glycogen branching enzyme in animals and bacteria. Glycogen and starch synthases are classified in two large and distinct famillies: the mammalian and yeast enzymes utilize UDP-α-D-glucose as the glucosyl group donor (see glycogen biosynthesis), while bacterial and plant enzymes prefer ADP-α-D-glucose (see glycogen biosynthesis I (from ADP-D-Glucose) and starch biosynthesis). It has been reported that cyanobacteria synthesize glycogen while red algae produce floridean-starch with structure that is intermediate between starch and glycogen, and that green algae accumulate amylopectin-like polysaccharides. However, some cyanobacteria have distinct α-polyglucans (which were designated as semi-amylopectin), making them a transition point between glycogen and starch biosynthesis [PMID 15695453]. About This Pathway Starch is an α-glucan. Its counter part in animals is glycogen. There are two types of starch: amylose and amylopectin. Amylose contains up to several thousand α-glucosyl units linked almost exclusively in α(1->4) linkage with very few branches of α(1->6) linkage. Amylose accounts for 30% of starch. Amylopectin, on the other hand is a much more branched molecule and contains up to several million glucosyl residues. Amylopectin accounts for 70% of starch. Starch is synthesized in plastids, including chloroplasts in photosynthetic tissues and amyloplasts in non-photosynthetic tissues such as seeds, roots, and tubers. Starch synthesized in chloroplasts of photosynthetic tissues is degraded to hexoses during the dark period. The derived hexoses are exported to the cytosol and used in sucrose synthesis. But the majority of hexoses derived from starch degradation are converted to triose phosphate which is then transported to the cytosol for sucrose synthesis. Sucrose can be readily transported to non-photosynthetic tissues to support plant growth or for starch synthesis in amyloplasts. The starch biosynthesis pathway depicted here includes both chloroplast and amyloplast pathways. The starting point for chloroplast pathway is fructose-6-phosphate, a product of photosynthetic carbon fixation. The starting point for amyloplast pathway is glucose-1-phosphate, a product of sucrose degradation. Studies from potato, pea, and maize indicate that glucose-6-phosphate, in addition to glucose-1-phosphate, can be imported into the amyloplast and can serve as the starting point for starch biosynthesis [PMID 10929100].

Reactions in order:
1. β-D-fructofuranose 6-phosphate <=> α-D-glucose 6-phosphate (EC 5.3.1.9; PGLUCISOM-RXN)
   enzyme: glucose-6-phosphate isomerase, encoded by Sopen00g007090, Sopen04g030080, Sopen12g006150
2. D-glucopyranose 6-phosphate <=> α-D-glucopyranose 1-phosphate (EC 5.4.2.2; PHOSPHOGLUCMUT-RXN)
   enzyme: phosphoglucomutase, encoded by Sopen03g002870, Sopen04g001040, Sopen04g016840, Sopen05g022920
3. H+ + α-D-glucopyranose 1-phosphate + ATP => ADP-α-D-glucose + diphosphate (EC 2.7.7.27; GLUC1PADENYLTRANS-RXN)
   enzyme: glucose-1-phosphate adenylyltransferase, encoded by Sopen07g007750, Sopen07g029500, Sopen01g051980, Sopen08g005780, Sopen01g031550, Sopen12g006480
4. ADP-α-D-glucose + a (1→4)-α-D-glucan => ADP + a (1→4)-α-D-glucan (EC 2.4.1.21; GLYCOGENSYN-RXN)
   enzyme: glycogen synthase, encoded by Sopen07g013410, Sopen07g022460, Sopen02g020100, Sopen02g025270, Sopen08g013170, Sopen08g014550, Sopen02g032740, Sopen02g036350, Sopen03g022880
5. a (1→4)-α-D-glucan => a (1,6)-α-D-glucosyl-(1,4)-α-glucan (EC 2.4.1.18; RXN-14371)
   enzyme: 1,4-alpha-glucan branching enzyme, encoded by Sopen07g033020, Sopen09g003920, Sopen04g036000
6. n (1,6)-α-D-glucosyl-(1,4)-α-glucan + n H2O => n maltooligosaccharide + n (1,6)-α-D-glucosyl-(1,4)-α-glucan (EC 3.2.1.68; RXN-14380)
   enzyme: Isoamylase, encoded by Sopen07g005470, Sopen09g026500, Sopen06g003990
7. n (1,6)-α-D-glucosyl-(1,4)-α-glucan => n amylopectin (RXN-14374; location: chloroplast stroma)
   no enzyme is linked to this step in the database
8. ADP-α-D-glucose + n (1→4)-α-D-glucan => ADP + n α-amylose (EC 2.4.1.242; RXN-14378)
   no enzyme is linked to this step in the database
   follows step 4
9. n α-amylose => n amylopectin (EC 2.4.1.18; RXN-14372)
   no enzyme is linked to this step in the database
10. n amylopectin + α-amylose => n starch (RXN-14373)
   no enzyme is linked to this step in the database
   follows step 8, 7

Genes (28): Sopen00g007090, Sopen04g030080, Sopen12g006150, Sopen03g002870, Sopen04g001040, Sopen04g016840, Sopen05g022920, Sopen07g007750, Sopen07g029500, Sopen01g051980, Sopen08g005780, Sopen01g031550, Sopen12g006480, Sopen07g013410, Sopen07g022460, Sopen02g020100, Sopen02g025270, Sopen08g013170, Sopen08g014550, Sopen02g032740, Sopen02g036350, Sopen03g022880, Sopen07g033020, Sopen09g003920, Sopen04g036000, Sopen07g005470, Sopen09g026500, Sopen06g003990
